Regulon: LOC106343576 targets (part 3 of 4)
Species: Brassica oleracea
Database: PlantRegMap

Genes with the motif in their promoter, continued:
LOC106318662, LOC106318677, LOC106318680, LOC106318681, LOC106318687, LOC106318690, LOC106318702, LOC106318710, LOC106318714, LOC106318720, LOC106318722, LOC106318739, LOC106318746, LOC106318748, LOC106318750, LOC106318757, LOC106318762, LOC106318764, LOC106318770, LOC106318772, LOC106318775, LOC106318777, LOC106318779, LOC106318791, LOC106318805,
LOC106318831, LOC106318837, LOC106318864, LOC106318865, LOC106318890, LOC106318894, LOC106318904, LOC106318912, LOC106318928, LOC106318932, LOC106318935, LOC106318938, LOC106318948, LOC106318949, LOC106318952, LOC106318953, LOC106318962, LOC106318965, LOC106318979, LOC106318989, LOC106318994, LOC106318998, LOC106318999, LOC106319003, LOC106319020,
LOC106319021, LOC106319024, LOC106319030, LOC106319034, LOC106319036, LOC106319038, LOC106319043, LOC106319051, LOC106319071, LOC106319083, LOC106319087, LOC106319092, LOC106319093, LOC106319095, LOC106319101, LOC106319134, LOC106319143, LOC106319150, LOC106319156, LOC106319161, LOC106319168, LOC106319171, LOC106319198, LOC106319205, LOC106319210,
LOC106319212, LOC106319216, LOC106319229, LOC106319261, LOC106319266, LOC106319281, LOC106319282, LOC106319288, LOC106319291, LOC106319298, LOC106319300, LOC106319311, LOC106319312, LOC106319315, LOC106319316, LOC106319319, LOC106319323, LOC106319333, LOC106319342, LOC106319344, LOC106319346, LOC106319356, LOC106319362, LOC106319367, LOC106319385,
LOC106319400, LOC106319426, LOC106319433, LOC106319443, LOC106319448, LOC106319451, LOC106319454, LOC106319456, LOC106319461, LOC106319466, LOC106319477, LOC106319478, LOC106319480, LOC106319481, LOC106319485, LOC106319494, LOC106319496, LOC106319511, LOC106319513, LOC106319515, LOC106319517, LOC106319523, LOC106319527, LOC106319538, LOC106319542,
LOC106319549, LOC106319552, LOC106319554, LOC106319573, LOC106319575, LOC106319598, LOC106319610, LOC106319618, LOC106319619, LOC106319647, LOC106319663, LOC106319691, LOC106319693, LOC106319706, LOC106319707, LOC106319717, LOC106319723, LOC106319729, LOC106319730, LOC106319750, LOC106319755, LOC106319758, LOC106319762, LOC106319764, LOC106319777,
LOC106319781, LOC106319782, LOC106319787, LOC106319792, LOC106319797, LOC106319799, LOC106319801, LOC106319815, LOC106319816, LOC106319821, LOC106319846, LOC106319849, LOC106319861, LOC106319869, LOC106319875, LOC106319877, LOC106319883, LOC106319889, LOC106319896, LOC106319899, LOC106319922, LOC106319923, LOC106319928, LOC106319930, LOC106319932,
LOC106319935, LOC106319937, LOC106319942, LOC106319944, LOC106319954, LOC106319968, LOC106320021, LOC106320034, LOC106320037, LOC106320057, LOC106320083, LOC106320086, LOC106320090, LOC106320103, LOC106320108, LOC106320111, LOC106320120, LOC106320129, LOC106320141, LOC106320142, LOC106320162, LOC106320172, LOC106320174, LOC106320188, LOC106320189,
LOC106320203, LOC106320211, LOC106320212, LOC106320214, LOC106320215, LOC106320233, LOC106320239, LOC106320240, LOC106320241, LOC106320247, LOC106320254, LOC106320264, LOC106320269, LOC106320272, LOC106320280, LOC106320288, LOC106320289, LOC106320293, LOC106320311, LOC106320317, LOC106320321, LOC106320339, LOC106320353, LOC106320354, LOC106320355,
LOC106320363, LOC106320372, LOC106320385, LOC106320386, LOC106320402, LOC106320416, LOC106320422, LOC106320423, LOC106320447, LOC106320481, LOC106320483, LOC106320488, LOC106320496, LOC106320497, LOC106320501, LOC106320521, LOC106320527, LOC106320537, LOC106320547, LOC106320560, LOC106320566, LOC106320569, LOC106320578, LOC106320587, LOC106320604,
LOC106320613, LOC106320619, LOC106320620, LOC106320639, LOC106320644, LOC106320653, LOC106320654, LOC106320664, LOC106320679, LOC106320686, LOC106320700, LOC106320716, LOC106320718, LOC106320722, LOC106320728, LOC106320743, LOC106320751, LOC106320774, LOC106320776, LOC106320777, LOC106320785, LOC106320786, LOC106320796, LOC106320799, LOC106320801,
LOC106320842, LOC106320844, LOC106320864, LOC106320891, LOC106320902, LOC106320910, LOC106320920, LOC106320956, LOC106320960, LOC106320973, LOC106320980, LOC106320982, LOC106320987, LOC106320990, LOC106320998, LOC106321002, LOC106321012, LOC106321020, LOC106321025, LOC106321036, LOC106321042, LOC106321061, LOC106321076, LOC106321091, LOC106321106,
LOC106321107, LOC106321144, LOC106321148, LOC106321151, LOC106321153, LOC106321167, LOC106321173, LOC106321189, LOC106321192, LOC106321193, LOC106321210, LOC106321220, LOC106321221, LOC106321225, LOC106321236, LOC106321248, LOC106321257, LOC106321264, LOC106321272, LOC106321288, LOC106321302, LOC106321303, LOC106321310, LOC106321311, LOC106321334,
LOC106321343, LOC106321358, LOC106321384, LOC106321390, LOC106321423, LOC106321429, LOC106321432, LOC106321433, LOC106321439, LOC106321448, LOC106321464, LOC106321471, LOC106321472, LOC106321479, LOC106321483, LOC106321502, LOC106321507, LOC106321516, LOC106321535, LOC106321545, LOC106321563, LOC106321588, LOC106321606, LOC106321608, LOC106321620,
LOC106321637, LOC106321648, LOC106321651, LOC106321717, LOC106321729, LOC106321771, LOC106321784, LOC106321802, LOC106321803, LOC106321807, LOC106321809, LOC106321840, LOC106321860, LOC106321875, LOC106321901, LOC106321958, LOC106321975, LOC106321980, LOC106321991, LOC106322007, LOC106322025, LOC106322026, LOC106322060, LOC106322064, LOC106322088,
LOC106322096, LOC106322115, LOC106322124, LOC106322165, LOC106322166, LOC106322197, LOC106322215, LOC106322226, LOC106322231, LOC106322244, LOC106322253, LOC106322342, LOC106322354, LOC106322378, LOC106322423, LOC106322428, LOC106322429, LOC106322442, LOC106322445, LOC106322447, LOC106322472, LOC106322473, LOC106322477, LOC106322481, LOC106322497,
LOC106322501, LOC106322519, LOC106322529, LOC106322536, LOC106322537, LOC106322538, LOC106322544, LOC106322547, LOC106322563, LOC106322567, LOC106322578, LOC106322579, LOC106322590, LOC106322596, LOC106322618, LOC106322624, LOC106322633, LOC106322634, LOC106322635, LOC106322644, LOC106322679, LOC106322685, LOC106322694, LOC106322712, LOC106322720,
LOC106322737, LOC106322745, LOC106322746, LOC106322759, LOC106322772, LOC106322778, LOC106322785, LOC106322789, LOC106322796, LOC106322800, LOC106322809, LOC106322818, LOC106322828, LOC106322847, LOC106322862, LOC106322914, LOC106322918, LOC106322919, LOC106322929, LOC106322948, LOC106322978, LOC106322979, LOC106322986, LOC106322995, LOC106323021,
LOC106323047, LOC106323056, LOC106323060, LOC106323074, LOC106323078, LOC106323079, LOC106323094, LOC106323109, LOC106323117, LOC106323129, LOC106323130, LOC106323138, LOC106323154, LOC106323163, LOC106323164, LOC106323174, LOC106323199, LOC106323234, LOC106323235, LOC106323237, LOC106323244, LOC106323250, LOC106323259, LOC106323271, LOC106323279,
LOC106323281, LOC106323292, LOC106323294, LOC106323295, LOC106323298, LOC106323308, LOC106323311, LOC106323319, LOC106323328, LOC106323336, LOC106323352, LOC106323367, LOC106323369, LOC106323370, LOC106323382, LOC106323390, LOC106323400, LOC106323413, LOC106323423, LOC106323429, LOC106323452, LOC106323456, LOC106323459, LOC106323460, LOC106323463,
LOC106323483, LOC106323491, LOC106323508, LOC106323527, LOC106323528, LOC106323552, LOC106323569, LOC106323578, LOC106323583, LOC106323594, LOC106323599, LOC106323600, LOC106323606, LOC106323608, LOC106323629, LOC106323642, LOC106323652, LOC106323657, LOC106323663, LOC106323664, LOC106323669, LOC106323682, LOC106323688, LOC106323689, LOC106323692,
LOC106323727, LOC106323737, LOC106323751, LOC106323766, LOC106323774, LOC106323776, LOC106323777, LOC106323778, LOC106323779, LOC106323787, LOC106323788, LOC106323790, LOC106323817, LOC106323859, LOC106323861, LOC106323870, LOC106323872, LOC106323873, LOC106323883, LOC106323917, LOC106323926, LOC106323937, LOC106323941, LOC106323959, LOC106323962,
LOC106323975, LOC106323978, LOC106323980, LOC106323983, LOC106323991, LOC106323997, LOC106324010, LOC106324018, LOC106324019, LOC106324021, LOC106324029, LOC106324039, LOC106324042, LOC106324061, LOC106324066, LOC106324073, LOC106324078, LOC106324088, LOC106324103, LOC106324108, LOC106324111, LOC106324120, LOC106324129, LOC106324133, LOC106324136,
LOC106324147, LOC106324148, LOC106324149, LOC106324154, LOC106324159, LOC106324160, LOC106324166, LOC106324174, LOC106324178, LOC106324181, LOC106324182, LOC106324191, LOC106324198, LOC106324213, LOC106324216, LOC106324218, LOC106324226, LOC106324237, LOC106324241, LOC106324245, LOC106324246, LOC106324247, LOC106324251, LOC106324257, LOC106324259,
LOC106324260, LOC106324263, LOC106324284, LOC106324287, LOC106324292, LOC106324306, LOC106324311, LOC106324322, LOC106324332, LOC106324333, LOC106324347, LOC106324358, LOC106324388, LOC106324393, LOC106324409, LOC106324412, LOC106324424, LOC106324437, LOC106324450, LOC106324451, LOC106324452, LOC106324465, LOC106324479, LOC106324486, LOC106324506,
LOC106324524, LOC106324525, LOC106324534, LOC106324544, LOC106324547, LOC106324550, LOC106324553, LOC106324557, LOC106324562, LOC106324567, LOC106324597, LOC106324600, LOC106324603, LOC106324605, LOC106324623, LOC106324625, LOC106324640, LOC106324655, LOC106324662, LOC106324671, LOC106324677, LOC106324688, LOC106324695, LOC106324698, LOC106324703,
LOC106324723, LOC106324740, LOC106324742, LOC106324745, LOC106324746, LOC106324754, LOC106324755, LOC106324773, LOC106324785, LOC106324803, LOC106324808, LOC106324810, LOC106324811, LOC106324819, LOC106324839, LOC106324851, LOC106324870, LOC106324878, LOC106324880, LOC106324896, LOC106324919, LOC106324921, LOC106324923, LOC106324933, LOC106324939,
LOC106324942, LOC106324959, LOC106324979, LOC106324990, LOC106325006, LOC106325026, LOC106325027, LOC106325032, LOC106325051, LOC106325085, LOC106325086, LOC106325121, LOC106325136, LOC106325137, LOC106325138, LOC106325146, LOC106325172, LOC106325176, LOC106325179, LOC106325187, LOC106325211, LOC106325214, LOC106325216, LOC106325221, LOC106325222,
LOC106325243, LOC106325248, LOC106325249, LOC106325253, LOC106325255, LOC106325304, LOC106325364, LOC106325368, LOC106325380, LOC106325408, LOC106325426, LOC106325429, LOC106325474, LOC106325505, LOC106325522, LOC106325530, LOC106325545, LOC106325556, LOC106325572, LOC106325580, LOC106325581, LOC106325582, LOC106325591, LOC106325645, LOC106325651,
LOC106325662, LOC106325669, LOC106325680, LOC106325689, LOC106325691, LOC106325709, LOC106325726, LOC106325735, LOC106325736, LOC106325740, LOC106325768, LOC106325775, LOC106325778, LOC106325805, LOC106325824, LOC106325836, LOC106325851, LOC106325859, LOC106325863, LOC106325907, LOC106325908, LOC106325927, LOC106325936, LOC106325939, LOC106325956,
LOC106325958, LOC106325963, LOC106325971, LOC106325988, LOC106326004, LOC106326013, LOC106326026, LOC106326037, LOC106326064, LOC106326068, LOC106326091, LOC106326095, LOC106326119, LOC106326125, LOC106326126, LOC106326148, LOC106326149, LOC106326169, LOC106326178, LOC106326190, LOC106326203, LOC106326229, LOC106326254, LOC106326283, LOC106326301,
LOC106326330, LOC106326338, LOC106326343, LOC106326350, LOC106326355, LOC106326369, LOC106326371, LOC106326376, LOC106326393, LOC106326402, LOC106326409, LOC106326410, LOC106326413, LOC106326424, LOC106326437, LOC106326439, LOC106326442, LOC106326451, LOC106326469, LOC106326480, LOC106326489, LOC106326492, LOC106326494, LOC106326509, LOC106326524,
LOC106326526, LOC106326538, LOC106326548, LOC106326558, LOC106326562, LOC106326563, LOC106326565, LOC106326578, LOC106326614, LOC106326619, LOC106326621, LOC106326626, LOC106326630, LOC106326640, LOC106326658, LOC106326668, LOC106326671, LOC106326692, LOC106326709, LOC106326712, LOC106326722, LOC106326726, LOC106326735, LOC106326736, LOC106326740,
LOC106326748, LOC106326763, LOC106326766, LOC106326774, LOC106326776, LOC106326781, LOC106326797, LOC106326814, LOC106326815, LOC106326825, LOC106326839, LOC106326842, LOC106326844, LOC106326854, LOC106326855, LOC106326873, LOC106326878, LOC106326880, LOC106326882, LOC106326901, LOC106326907, LOC106326926, LOC106326932, LOC106326938, LOC106326943,
LOC106326960, LOC106326962, LOC106326965, LOC106326969, LOC106326972, LOC106326975, LOC106326976, LOC106326990, LOC106326999, LOC106327000, LOC106327015, LOC106327025, LOC106327028, LOC106327077, LOC106327095, LOC106327098, LOC106327105, LOC106327108, LOC106327128, LOC106327144, LOC106327163, LOC106327165, LOC106327169, LOC106327174, LOC106327179,
LOC106327185, LOC106327186, LOC106327189, LOC106327201, LOC106327213, LOC106327215, LOC106327222, LOC106327225, LOC106327229, LOC106327242, LOC106327249, LOC106327254, LOC106327270, LOC106327273, LOC106327280, LOC106327291, LOC106327292, LOC106327295, LOC106327321, LOC106327323, LOC106327328, LOC106327329, LOC106327330, LOC106327334, LOC106327335,
LOC106327341, LOC106327349, LOC106327352, LOC106327364, LOC106327365, LOC106327366, LOC106327368, LOC106327371, LOC106327377, LOC106327380, LOC106327392, LOC106327425, LOC106327453, LOC106327459, LOC106327465, LOC106327494, LOC106327497, LOC106327503, LOC106327512, LOC106327517, LOC106327521, LOC106327523, LOC106327524, LOC106327564, LOC106327572,
LOC106327581, LOC106327587, LOC106327592, LOC106327610, LOC106327616, LOC106327631, LOC106327636, LOC106327637, LOC106327646, LOC106327647, LOC106327648, LOC106327658, LOC106327660, LOC106327669, LOC106327683, LOC106327684, LOC106327699, LOC106327711, LOC106327745, LOC106327754, LOC106327761, LOC106327777, LOC106327779, LOC106327797, LOC106327808,
LOC106327811, LOC106327812, LOC106327820, LOC106327833, LOC106327864, LOC106327927, LOC106327932, LOC106327939, LOC106327950, LOC106327951, LOC106327952, LOC106327963, LOC106327967, LOC106327991, LOC106327995, LOC106328011, LOC106328020, LOC106328026, LOC106328027, LOC106328028, LOC106328040, LOC106328041, LOC106328042, LOC106328050, LOC106328058,
LOC106328077, LOC106328078, LOC106328080, LOC106328097, LOC106328104, LOC106328107, LOC106328115, LOC106328116, LOC106328124, LOC106328135, LOC106328136, LOC106328142, LOC106328149, LOC106328162, LOC106328172, LOC106328178, LOC106328179, LOC106328182, LOC106328188, LOC106328203, LOC106328242, LOC106328246, LOC106328258, LOC106328265, LOC106328275,
LOC106328283, LOC106328296, LOC106328305, LOC106328308, LOC106328318, LOC106328320, LOC106328321, LOC106328339, LOC106328346, LOC106328347, LOC106328363, LOC106328370, LOC106328376, LOC106328380, LOC106328383, LOC106328390, LOC106328402, LOC106328404, LOC106328406, LOC106328413, LOC106328416, LOC106328419, LOC106328421, LOC106328432, LOC106328433,
LOC106328436, LOC106328437, LOC106328438, LOC106328445, LOC106328446, LOC106328460, LOC106328489, LOC106328492, LOC106328510, LOC106328523, LOC106328529, LOC106328535, LOC106328544, LOC106328552, LOC106328555, LOC106328563, LOC106328588, LOC106328593, LOC106328606, LOC106328623, LOC106328624, LOC106328652, LOC106328655, LOC106328656, LOC106328663,
LOC106328674, LOC106328676, LOC106328678, LOC106328691, LOC106328693, LOC106328698, LOC106328704, LOC106328717, LOC106328734, LOC106328741, LOC106328750, LOC106328755, LOC106328758, LOC106328759, LOC106328773, LOC106328774, LOC106328780, LOC106328782, LOC106328803, LOC106328805, LOC106328811, LOC106328825, LOC106328842, LOC106328846, LOC106328857,
LOC106328860, LOC106328895, LOC106328900, LOC106328904, LOC106328905, LOC106328914, LOC106328944, LOC106328945, LOC106328946, LOC106329000, LOC106329019, LOC106329032, LOC106329034, LOC106329038, LOC106329059, LOC106329068, LOC106329073, LOC106329081, LOC106329086, LOC106329089, LOC106329090, LOC106329101, LOC106329102, LOC106329136, LOC106329157,
LOC106329161, LOC106329166, LOC106329204, LOC106329221, LOC106329240, LOC106329243, LOC106329267, LOC106329269, LOC106329283, LOC106329285, LOC106329297, LOC106329306, LOC106329315, LOC106329318, LOC106329321, LOC106329325, LOC106329329, LOC106329339, LOC106329360, LOC106329365, LOC106329367, LOC106329374, LOC106329381, LOC106329391, LOC106329407,
LOC106329411, LOC106329427, LOC106329445, LOC106329448, LOC106329452, LOC106329469, LOC106329473, LOC106329474, LOC106329482, LOC106329483, LOC106329535, LOC106329551, LOC106329553, LOC106329563, LOC106329575, LOC106329584, LOC106329596, LOC106329615, LOC106329620, LOC106329628, LOC106329630, LOC106329639, LOC106329656, LOC106329671, LOC106329683,
LOC106329684, LOC106329686, LOC106329687, LOC106329690, LOC106329696, LOC106329697, LOC106329698, LOC106329699, LOC106329709, LOC106329712, LOC106329714, LOC106329715, LOC106329735, LOC106329737, LOC106329746, LOC106329752, LOC106329755, LOC106329761, LOC106329773, LOC106329787, LOC106329789, LOC106329796, LOC106329798, LOC106329808, LOC106329810,
LOC106329811, LOC106329831, LOC106329836, LOC106329853, LOC106329860, LOC106329883, LOC106329910, LOC106329913, LOC106329917, LOC106329926, LOC106329934, LOC106329936, LOC106329967, LOC106329980, LOC106329982, LOC106329991, LOC106329994, LOC106329999, LOC106330005, LOC106330007, LOC106330043, LOC106330046, LOC106330047, LOC106330058, LOC106330074,
LOC106330086, LOC106330093, LOC106330104, LOC106330119, LOC106330125, LOC106330126, LOC106330146, LOC106330162, LOC106330169, LOC106330182, LOC106330189, LOC106330191, LOC106330201, LOC106330203, LOC106330208, LOC106330209, LOC106330217, LOC106330221, LOC106330232, LOC106330249, LOC106330259, LOC106330262, LOC106330267, LOC106330283, LOC106330290,
LOC106330298, LOC106330307, LOC106330310, LOC106330348, LOC106330361, LOC106330377, LOC106330380, LOC106330390, LOC106330440, LOC106330441, LOC106330447, LOC106330452, LOC106330453, LOC106330461, LOC106330462, LOC106330475, LOC106330484, LOC106330489, LOC106330495, LOC106330502, LOC106330533, LOC106330542, LOC106330543, LOC106330547, LOC106330557,
LOC106330559, LOC106330562, LOC106330563, LOC106330565, LOC106330568, LOC106330571, LOC106330607, LOC106330614, LOC106330615, LOC106330649, LOC106330650, LOC106330676, LOC106330687, LOC106330692, LOC106330695, LOC106330696, LOC106330699, LOC106330709, LOC106330710, LOC106330711, LOC106330718, LOC106330733, LOC106330747, LOC106330748, LOC106330759,
LOC106330773, LOC106330774, LOC106330778, LOC106330784, LOC106330787, LOC106330788, LOC106330789, LOC106330802, LOC106330803, LOC106330823, LOC106330840, LOC106330846, LOC106330855, LOC106330856, LOC106330862, LOC106330865, LOC106330868, LOC106330887, LOC106330896, LOC106330898, LOC106330902, LOC106330903, LOC106330915, LOC106330920, LOC106330924,
LOC106330932, LOC106330937, LOC106330946, LOC106330950, LOC106330954, LOC106330958, LOC106330961, LOC106330968, LOC106330981, LOC106330986, LOC106330990, LOC106330997, LOC106331001, LOC106331029, LOC106331058, LOC106331069, LOC106331074, LOC106331082, LOC106331083, LOC106331087, LOC106331089, LOC106331101, LOC106331103, LOC106331108, LOC106331121,
LOC106331122, LOC106331129, LOC106331145, LOC106331149, LOC106331152, LOC106331156, LOC106331175, LOC106331177, LOC106331179, LOC106331182, LOC106331214, LOC106331222, LOC106331231, LOC106331237, LOC106331255, LOC106331259, LOC106331260, LOC106331264, LOC106331266, LOC106331276, LOC106331279, LOC106331294, LOC106331305, LOC106331324, LOC106331327,
LOC106331331, LOC106331345, LOC106331370, LOC106331388, LOC106331434, LOC106331444, LOC106331458, LOC106331473, LOC106331487, LOC106331490, LOC106331491, LOC106331492, LOC106331496, LOC106331500, LOC106331506, LOC106331508, LOC106331510, LOC106331516, LOC106331538, LOC106331547, LOC106331551, LOC106331566, LOC106331569, LOC106331574, LOC106331579,
LOC106331593, LOC106331595, LOC106331596, LOC106331598, LOC106331610, LOC106331614, LOC106331620, LOC106331621, LOC106331629, LOC106331631, LOC106331639, LOC106331650, LOC106331664, LOC106331667, LOC106331674, LOC106331683, LOC106331686, LOC106331691, LOC106331693, LOC106331700, LOC106331709, LOC106331715, LOC106331717, LOC106331729, LOC106331736,
LOC106331737, LOC106331738, LOC106331745, LOC106331753, LOC106331755, LOC106331769, LOC106331790, LOC106331791, LOC106331813, LOC106331814, LOC106331823, LOC106331833, LOC106331835, LOC106331850, LOC106331854, LOC106331873, LOC106331875, LOC106331917, LOC106331966, LOC106331970, LOC106331971, LOC106331978, LOC106331983, LOC106331985, LOC106331987,
LOC106331989, LOC106331991, LOC106331992, LOC106332030, LOC106332031, LOC106332033, LOC106332046, LOC106332054, LOC106332058, LOC106332063, LOC106332083, LOC106332091, LOC106332107, LOC106332115, LOC106332140, LOC106332145, LOC106332146, LOC106332147, LOC106332149, LOC106332155, LOC106332162, LOC106332168, LOC106332172, LOC106332176, LOC106332180,
LOC106332185, LOC106332187, LOC106332196, LOC106332200, LOC106332206, LOC106332209, LOC106332232, LOC106332233, LOC106332236, LOC106332248, LOC106332250, LOC106332251, LOC106332253, LOC106332254, LOC106332256, LOC106332262, LOC106332264, LOC106332267, LOC106332280, LOC106332285, LOC106332305, LOC106332315, LOC106332319, LOC106332328, LOC106332345,
LOC106332348, LOC106332360, LOC106332405, LOC106332409, LOC106332424, LOC106332427, LOC106332429, LOC106332433, LOC106332467, LOC106332470, LOC106332473, LOC106332490, LOC106332497, LOC106332513, LOC106332579, LOC106332581, LOC106332583, LOC106332584, LOC106332590, LOC106332593, LOC106332602, LOC106332608, LOC106332621, LOC106332632, LOC106332642,
LOC106332643, LOC106332674, LOC106332700, LOC106332710, LOC106332714, LOC106332724, LOC106332744, LOC106332752, LOC106332755, LOC106332762, LOC106332767, LOC106332776, LOC106332804, LOC106332806, LOC106332812, LOC106332818, LOC106332819, LOC106332820, LOC106332834, LOC106332835, LOC106332846, LOC106332847, LOC106332852, LOC106332853, LOC106332898
